A KEGG organism pathway
Organism: Vreelandella titanicae (Prokaryotes > Bacteria > other Gammaproteobacteria > Vreelandella)
Derived from the reference map by orthology, which does not show that the pathway is active here.
Only part of this genome's gene assignments is listed here.

## Reaction sequence 1
(1) alpha-D-Glucose => alpha-D-Glucose 6-phosphate. ATP + alpha-D-Glucose <=> ADP + alpha-D-Glucose 6-phosphate (R01786, EC 2.7.1.2). Catalysed by glucokinase: glk (HZS52_14670).
(2) alpha-D-Glucose 6-phosphate <=> D-Fructose 6-phosphate (R13199, EC 5.3.1.9). Catalysed by glucose-6-phosphate isomerase: pgi (HZS52_14470), pgi (HZS52_19725).
(3) D-Fructose 6-phosphate => D-Fructose 1,6-bisphosphate. ATP + D-Fructose 6-phosphate <=> ADP + D-Fructose 1,6-bisphosphate (R00756, EC 2.7.1.11). Catalysed by ATP-dependent phosphofructokinase / diphosphate-dependent phosphofructokinase: HZS52_17885.
(4) D-Fructose 1,6-bisphosphate <=> Glycerone phosphate + D-Glyceraldehyde 3-phosphate (R01068, EC 4.1.2.13). Catalysed by fructose-bisphosphate aldolase, class II: HZS52_04115; fructose-bisphosphate aldolase, class I: HZS52_08395.
(5) Glycerone phosphate <=> D-Glyceraldehyde 3-phosphate. D-Glyceraldehyde 3-phosphate <=> Glycerone phosphate (R01015, EC 5.3.1.1). Catalysed by triosephosphate isomerase (TIM): HZS52_02525.
(6) D-Glyceraldehyde 3-phosphate <=> 3-Phospho-D-glyceroyl phosphate. D-Glyceraldehyde 3-phosphate + Orthophosphate + NAD+ <=> 3-Phospho-D-glyceroyl phosphate + NADH + H+ (R01061, EC 1.2.1.12). Catalysed by glyceraldehyde 3-phosphate dehydrogenase (phosphorylating): gap (HZS52_14505), HZS52_15370.
(7) 3-Phospho-D-glyceroyl phosphate <=> 3-Phospho-D-glycerate. ATP + 3-Phospho-D-glycerate <=> ADP + 3-Phospho-D-glyceroyl phosphate (R01512, EC 2.7.2.3). Catalysed by phosphoglycerate kinase: HZS52_04110.
(8) 3-Phospho-D-glycerate <=> 2-Phospho-D-glycerate. 2-Phospho-D-glycerate <=> 3-Phospho-D-glycerate (R01518, EC 5.4.2.11, 5.4.2.12). Catalysed by 2,3-bisphosphoglycerate-dependent phosphoglycerate mutase: HZS52_20075; 2,3-bisphosphoglycerate-independent phosphoglycerate mutase: HZS52_04215; 2,3-bisphosphoglycerate-dependent phosphoglycerate mutase: HZS52_06035.
(9) 2-Phospho-D-glycerate <=> Phosphoenolpyruvate. 2-Phospho-D-glycerate <=> Phosphoenolpyruvate + H2O (R00658, EC 4.2.1.11). Catalysed by enolase 1/2/3: eno (HZS52_00355).
(10) Phosphoenolpyruvate => Pyruvate. ATP + Pyruvate <=> ADP + Phosphoenolpyruvate (R00200, EC 2.7.1.40). Catalysed by pyruvate kinase: pyk (HZS52_10635), pyk (HZS52_14500).

## Reaction sequence 2
(1) Pyruvate + Thiamin diphosphate => 2-(alpha-Hydroxyethyl)thiamine diphosphate. Pyruvate + Thiamin diphosphate <=> 2-(alpha-Hydroxyethyl)thiamine diphosphate + CO2 (R00014, EC 1.2.4.1). Catalysed by pyruvate dehydrogenase E1 component: aceE (HZS52_10325).
(2) 2-(alpha-Hydroxyethyl)thiamine diphosphate + Enzyme N6-(lipoyl)lysine <=> [Dihydrolipoyllysine-residue acetyltransferase] S-acetyldihydrolipoyllysine + Thiamin diphosphate (R03270, EC 1.2.4.1). Catalysed by pyruvate dehydrogenase E1 component: aceE.
(3) [Dihydrolipoyllysine-residue acetyltransferase] S-acetyldihydrolipoyllysine <=> Acetyl-CoA + Enzyme N6-(dihydrolipoyl)lysine. Acetyl-CoA + Enzyme N6-(dihydrolipoyl)lysine <=> CoA + [Dihydrolipoyllysine-residue acetyltransferase] S-acetyldihydrolipoyllysine (R02569, EC 2.3.1.12). Catalysed by pyruvate dehydrogenase E2 component (dihydrolipoyllysine-residue acetyltransferase): aceF (HZS52_10330).
- Alternative to steps 1-3: Pyruvate => Acetyl-CoA. Pyruvate + CoA + NAD+ <=> Acetyl-CoA + CO2 + NADH + H+ (R00209, EC 1.2.1.104). Catalysed by pyruvate dehydrogenase E1 component: aceE; dihydrolipoyl dehydrogenase: lpdA (HZS52_21960); pyruvate dehydrogenase E2 component (dihydrolipoyllysine-residue acetyltransferase): aceF.
(4) Enzyme N6-(dihydrolipoyl)lysine <=> Enzyme N6-(lipoyl)lysine. Enzyme N6-(dihydrolipoyl)lysine + NAD+ <=> Enzyme N6-(lipoyl)lysine + NADH + H+ (R07618, EC 1.8.1.4). Catalysed by dihydrolipoyl dehydrogenase: lpdA.

## Further reactions
- Oxaloacetate => Phosphoenolpyruvate. ATP + Oxaloacetate <=> ADP + Phosphoenolpyruvate + CO2 (R00341, EC 4.1.1.49). Catalysed by phosphoenolpyruvate carboxykinase (ATP): HZS52_20805.
- alpha-D-Glucose <=> beta-D-Glucose (R01602, EC 5.1.3.3). Catalysed by aldose 1-epimerase: HZS52_09145.
- beta-D-Glucose => beta-D-Glucose 6-phosphate. ATP + beta-D-Glucose <=> ADP + beta-D-Glucose 6-phosphate (R01600, EC 2.7.1.2). Catalysed by glucokinase: glk.
- alpha-D-Glucose 6-phosphate <=> beta-D-Glucose 6-phosphate (R02739, EC 5.1.3.15, 5.3.1.9). Catalysed by glucose-6-phosphate 1-epimerase: HZS52_21835; glucose-6-phosphate isomerase: pgi.
- alpha-D-Glucose 6-phosphate <=> beta-D-Fructose 6-phosphate (R02740, EC 5.3.1.9). Catalysed by glucose-6-phosphate isomerase: pgi.
- D-Fructose 6-phosphate <=> D-Fructose 1,6-bisphosphate. Diphosphate + D-Fructose 6-phosphate <=> Orthophosphate + D-Fructose 1,6-bisphosphate (R00764, EC 2.7.1.90). Catalysed by ATP-dependent phosphofructokinase / diphosphate-dependent phosphofructokinase: HZS52_17885.
- Pyruvate <=> Phosphoenolpyruvate. ATP + Pyruvate + H2O <=> AMP + Phosphoenolpyruvate + Orthophosphate (R00199, EC 2.7.9.2). Catalysed by pyruvate, water dikinase: ppsA (HZS52_15885).
- Acetate => Acetyl-CoA. ATP + Acetate + CoA <=> AMP + Diphosphate + Acetyl-CoA (R00235, EC 6.2.1.1). Catalysed by acetyl-CoA synthetase: acs (HZS52_10365), HZS52_14070.
- Acetaldehyde <=> Acetate. Acetaldehyde + NAD+ + H2O <=> Acetate + NADH + H+ (R00710, EC 1.2.1.3). Catalysed by aldehyde dehydrogenase (NAD+): HZS52_07955, HZS52_17900.
- Acetaldehyde <=> Acetate. Acetaldehyde + NADP+ + H2O <=> Acetate + NADPH + H+ (R00711, EC 1.2.1.-). Catalysed by aldehyde dehydrogenase: HZS52_10785.
- Ethanol <=> Acetaldehyde. Ethanol + NADP+ <=> Acetaldehyde + NADPH + H+ (R00746, EC 1.1.1.2). Catalysed by alcohol dehydrogenase (NADP+): HZS52_12210.
- Ethanol <=> Acetaldehyde. Ethanol + NAD+ <=> Acetaldehyde + NADH + H+ (R00754, EC 1.1.1.1). Catalysed by alcohol dehydrogenase: HZS52_04830; S-(hydroxymethyl)glutathione dehydrogenase / alcohol dehydrogenase: HZS52_11325; alcohol dehydrogenase, propanol-preferring: adhP (HZS52_10790).
- D-Glucose 1-phosphate <=> alpha-D-Glucose 6-phosphate (R00959, EC 5.4.2.2). Catalysed by phosphoglucomutase: HZS52_20400; phosphomannomutase / phosphoglucomutase: HZS52_01540.

The pathway described above: Glycolysis / Gluconeogenesis - Vreelandella titanicae
KEGG pathway htt00010
Class: Metabolism > Carbohydrate metabolism

## Modules complete in this genome
- Glycolysis, core module involving three-carbon compounds (M00002)
- Glycolysis (Embden-Meyerhof pathway), glucose => pyruvate (M00001)
- Pyruvate oxidation, pyruvate => acetyl-CoA (M00307)
